A KEGG organism pathway
Organism: Stereum hirsutum (Eukaryotes > Fungi > Basidiomycetes > Agaricomycetes)
Projected from a reference pathway through KEGG orthologs, so not all of it need apply to this organism.

Reaction sequence 1 (genes listed for only part of it):
1) GTP => Formamidopyrimidine nucleoside triphosphate. GTP + H2O <=> Formamidopyrimidine nucleoside triphosphate (R00428, EC 3.5.4.16). Catalysed by GTP cyclohydrolase IA: STEHIDRAFT_132098.
2) Formamidopyrimidine nucleoside triphosphate => 2,5-Diaminopyrimidine nucleoside triphosphate. Formamidopyrimidine nucleoside triphosphate + H2O <=> 2,5-Diaminopyrimidine nucleoside triphosphate + Formate (R05046, EC 3.5.4.16). Catalysed by GTP cyclohydrolase IA: STEHIDRAFT_132098.
3) 2,5-Diaminopyrimidine nucleoside triphosphate <=> 2,5-Diamino-6-(5'-triphosphoryl-3',4'-trihydroxy-2'-oxopentyl)-amino-4-oxopyrimidine (R05048, EC 3.5.4.16). Catalysed by GTP cyclohydrolase IA: STEHIDRAFT_132098.
4) 2,5-Diamino-6-(5'-triphosphoryl-3',4'-trihydroxy-2'-oxopentyl)-amino-4-oxopyrimidine => 7,8-Dihydroneopterin 3'-triphosphate. 7,8-Dihydroneopterin 3'-triphosphate + H2O <=> 2,5-Diamino-6-(5'-triphosphoryl-3',4'-trihydroxy-2'-oxopentyl)-amino-4-oxopyrimidine (R04639, EC 3.5.4.16). Catalysed by GTP cyclohydrolase IA: STEHIDRAFT_132098.
5) 7,8-Dihydroneopterin 3'-triphosphate => Dihydroneopterin phosphate. Reaction R04638. No gene is listed for this step.
6) Dihydroneopterin phosphate => 7,8-Dihydroneopterin. Reaction R04621. No gene is listed for this step.
  Alternative to steps 5-6: 7,8-Dihydroneopterin 3'-triphosphate => 7,8-Dihydroneopterin. 7,8-Dihydroneopterin 3'-triphosphate + 3 H2O <=> 7,8-Dihydroneopterin + 3 Orthophosphate (R04620, EC 3.1.3.1). Catalysed by alkaline phosphatase D: STEHIDRAFT_141808, STEHIDRAFT_50834.
7) 7,8-Dihydroneopterin => 6-(Hydroxymethyl)-7,8-dihydropterin. 7,8-Dihydroneopterin <=> Glycolaldehyde + 6-(Hydroxymethyl)-7,8-dihydropterin (R03504, EC 4.1.2.25). Catalysed by dihydroneopterin aldolase / 2-amino-4-hydroxy-6-hydroxymethyldihydropteridine diphosphokinase / dihydropteroate synthase: STEHIDRAFT_96629.
8) 6-(Hydroxymethyl)-7,8-dihydropterin => 6-Hydroxymethyl-7,8-dihydropterin diphosphate. ATP + 6-(Hydroxymethyl)-7,8-dihydropterin <=> AMP + 6-Hydroxymethyl-7,8-dihydropterin diphosphate (R03503, EC 2.7.6.3). Catalysed by dihydroneopterin aldolase / 2-amino-4-hydroxy-6-hydroxymethyldihydropteridine diphosphokinase / dihydropteroate synthase: STEHIDRAFT_96629.
9) From the product of step 7: 6-(Hydroxymethyl)-7,8-dihydropterin => Dihydropteroate. 6-(Hydroxymethyl)-7,8-dihydropterin + 4-Aminobenzoate <=> Dihydropteroate + H2O (R03066, EC 2.5.1.15). Catalysed by dihydroneopterin aldolase / 2-amino-4-hydroxy-6-hydroxymethyldihydropteridine diphosphokinase / dihydropteroate synthase: STEHIDRAFT_96629.
10) From the product of step 8: 6-Hydroxymethyl-7,8-dihydropterin diphosphate => Dihydropteroate. 6-Hydroxymethyl-7,8-dihydropterin diphosphate + 4-Aminobenzoate <=> Diphosphate + Dihydropteroate (R03067, EC 2.5.1.15). Catalysed by dihydroneopterin aldolase / 2-amino-4-hydroxy-6-hydroxymethyldihydropteridine diphosphokinase / dihydropteroate synthase: STEHIDRAFT_96629.
11) Dihydropteroate => Dihydrofolate. ATP + Dihydropteroate + L-Glutamate <=> ADP + Orthophosphate + Dihydrofolate (R02237, EC 6.3.2.12, 6.3.2.17). Catalysed by folylpolyglutamate synthase: STEHIDRAFT_54139; dihydrofolate synthase: STEHIDRAFT_152355, STEHIDRAFT_98452.
12) Dihydrofolate <=> Tetrahydrofolate. Tetrahydrofolate + NAD+ <=> Dihydrofolate + NADH + H+ (R00936, EC 1.5.1.3). Catalysed by dihydrofolate reductase: STEHIDRAFT_87351. Alternatively: Tetrahydrofolate + NADP+ <=> Dihydrofolate + NADPH + H+ (R00939, EC 1.5.1.3). Catalysed by dihydrofolate reductase: STEHIDRAFT_87351.

Reaction sequence 2 (genes listed for only part of it):
1) GTP => (8S)-3',8-Cyclo-7,8-dihydroguanosine 5'-triphosphate. Reaction R09394. No gene is listed for this step.
2) (8S)-3',8-Cyclo-7,8-dihydroguanosine 5'-triphosphate => Precursor Z. Reaction R11372. No gene is listed for this step.
3) Precursor Z => Molybdopterin. Precursor Z + 2 Thiocarboxy-[sulfur-carrier protein] <=> Molybdopterin + 2 Sulfur-carrier protein (R09395, EC 2.8.1.12). Catalysed by molybdopterin synthase catalytic subunit: STEHIDRAFT_45863.
4) Molybdopterin => Adenylated molybdopterin. ATP + Molybdopterin <=> Diphosphate + Adenylated molybdopterin (R09726, EC 2.7.7.75). Catalysed by gephyrin: STEHIDRAFT_122584.
5) Adenylated molybdopterin => Molybdoenzyme molybdenum cofactor. Adenylated molybdopterin + Molybdate <=> Molybdoenzyme molybdenum cofactor + AMP + H2O (R09735, EC 2.10.1.1). Catalysed by gephyrin: STEHIDRAFT_122584.

Further reactions:
  GTP => 2,5-Diamino-6-(5-phospho-D-ribosylamino)pyrimidin-4(3H)-one. GTP + 4 H2O <=> Formate + 2,5-Diamino-6-(5-phospho-D-ribosylamino)pyrimidin-4(3H)-one + 2 Orthophosphate (R00425, EC 3.5.4.25). Catalysed by GTP cyclohydrolase II: STEHIDRAFT_95968.
  4-(beta-D-Ribofuranosyl)aniline 5'-phosphate + 6-Hydroxymethyl-7,8-dihydropterin diphosphate => N-[(7,8-Dihydropterin-6-yl)methyl]-4-(beta-D-ribofuranosyl)aniline 5'-phosphate. 6-Hydroxymethyl-7,8-dihydropterin diphosphate + 4-(beta-D-Ribofuranosyl)aniline 5'-phosphate <=> N-[(7,8-Dihydropterin-6-yl)methyl]-4-(beta-D-ribofuranosyl)aniline 5'-phosphate + Diphosphate (R10339, EC 2.5.1.105). Catalysed by 7,8-dihydropterin-6-yl-methyl-4-(beta-D-ribofuranosyl)aminobenzene 5'-phosphate synthase: STEHIDRAFT_103664.
  Dihydrofolate <=> Folate. Dihydrofolate + NAD+ <=> Folate + NADH + H+ (R02235, EC 1.5.1.3). Catalysed by dihydrofolate reductase: STEHIDRAFT_87351.
  Folate => Tetrahydrofolate. Tetrahydrofolate + 2 NAD+ <=> Folate + 2 NADH + 2 H+ (R00937, EC 1.5.1.3). Catalysed by dihydrofolate reductase: STEHIDRAFT_87351.
  Tetrahydrofolate <=> THF-L-glutamate. ATP + Tetrahydrofolate + L-Glutamate <=> ADP + Orthophosphate + THF-L-glutamate (R00942, EC 6.3.2.17). Catalysed by folylpolyglutamate synthase: STEHIDRAFT_54139.
  Folate => Tetrahydrofolate. Tetrahydrofolate + 2 NADP+ <=> Folate + 2 NADPH + 2 H+ (R00940, EC 1.5.1.3). Catalysed by dihydrofolate reductase: STEHIDRAFT_87351.
  Dihydrofolate <=> Folate. Dihydrofolate + NADP+ <=> Folate + NADPH + H+ (R02236, EC 1.5.1.3). Catalysed by dihydrofolate reductase: STEHIDRAFT_87351.
  6-Pyruvoyltetrahydropterin => 6-Lactoyl-5,6,7,8-tetrahydropterin. 6-Lactoyl-5,6,7,8-tetrahydropterin + NADP+ <=> 6-Pyruvoyltetrahydropterin + NADPH + H+ (R04285, EC 1.1.1.184). Catalysed by carbonyl reductase 1: STEHIDRAFT_98222.
  7,8-Dihydrobiopterin => Tetrahydrobiopterin. Tetrahydrobiopterin + NADP+ <=> 7,8-Dihydrobiopterin + NADPH + H+ (R11765, EC 1.5.1.3). Catalysed by dihydrofolate reductase: STEHIDRAFT_87351.
  Sepiapterin => 7,8-Dihydrobiopterin. 7,8-Dihydrobiopterin + NADP+ <=> Sepiapterin + NADPH + H+ (R02975, EC 1.1.1.184). Catalysed by carbonyl reductase 1: STEHIDRAFT_98222.
  Molybdoenzyme molybdenum cofactor => Thio-molybdenum cofactor. Molybdoenzyme molybdenum cofactor + L-Cysteine + Reduced acceptor + H+ <=> Thio-molybdenum cofactor + L-Alanine + H2O + Acceptor (R11583, EC 2.8.1.9). Catalysed by molybdenum cofactor sulfurtransferase: STEHIDRAFT_162619.
  Chorismate => 4-Amino-4-deoxychorismate. Chorismate + L-Glutamine <=> 4-Amino-4-deoxychorismate + L-Glutamate (R01716, EC 2.6.1.85). Catalysed by para-aminobenzoate synthetase: STEHIDRAFT_164517.
  4-Amino-4-deoxychorismate => 4-Aminobenzoate. 4-Amino-4-deoxychorismate <=> 4-Aminobenzoate + Pyruvate (R05553, EC 4.1.3.38). Catalysed by 4-amino-4-deoxychorismate lyase: STEHIDRAFT_127622.
  THF-polyglutamate <=> THF-polyglutamate. ATP + THF-polyglutamate(n) + L-Glutamate <=> ADP + Orthophosphate + THF-polyglutamate(n+1) (R04241, EC 6.3.2.17). Catalysed by folylpolyglutamate synthase: STEHIDRAFT_54139.

Other genes on the map:
  [EC:3.1.3.1]

Name of this pathway: Folate biosynthesis - Stereum hirsutum
KEGG pathway shs00790
Class: Metabolism > Metabolism of cofactors and vitamins
